A KEGG organism pathway
Organism: Fructilactobacillus cliffordii (Prokaryotes > Bacteria > Bacilli > Fructilactobacillus)
The steps and any description are KEGG's general ones. This genome's genes are matched to them by orthology.

Reactions:
Pyruvate => (S)-2-Acetolactate. (S)-2-Acetolactate + CO2 <=> 2 Pyruvate (R00226, EC 2.2.1.6). Catalysed by acetolactate synthase I/II/III large subunit: alsS (M3M38_01980).
(S)-2-Acetolactate => (R)-Acetoin. (S)-2-Acetolactate <=> (R)-Acetoin + CO2 (R02948, EC 4.1.1.5). Catalysed by acetolactate decarboxylase: budA (M3M38_01975).

Compounds on the reference map, across all species:
Pyruvate; Acetyl-CoA; L-Glutamate; 2-Oxoglutarate; Acetate; Glyoxylate; Propanoyl-CoA; 2-Oxobutanoate; cis-Aconitate; Itaconate; Itaconyl-CoA; 4-Methylene-L-glutamate; (R)-Acetoin; (3S)-Citramalyl-CoA; 4-Methylene-L-glutamine; Mesaconate; 2-Methylmaleate; trans-Aconitate; (R)-2-Methylmalate; (S)-2-Methylmalate; 2-Hydroxyglutarate; Propanoyl phosphate; L-threo-3-Methylaspartate; (S)-2-Acetolactate; L-erythro-3-Methylmalyl-CoA; 2-Methylfumaryl-CoA; L-threo-3-Methylmalate; Methyloxaloacetate; D-threo-3-Methylmalate; D-erythro-3-Methylmalate; Parapyruvate; 4-Hydroxy-4-methylglutamate; 4-Methylene-2-oxoglutarate; 4-Methyl-L-glutamate; 2-Hydroxyparaconate

Name of this pathway: C5-Branched dibasic acid metabolism - Fructilactobacillus cliffordii
KEGG pathway fcli00660
Class: Metabolism > Carbohydrate metabolism

Related pathways:
Glycolysis / Gluconeogenesis; Alanine, aspartate and glutamate metabolism; Valine, leucine and isoleucine biosynthesis; Pyruvate metabolism; Propanoate metabolism; Nicotinate and nicotinamide metabolism
